# RNA biosynthesis > transcriptional regulation > transcription factor (FRS/FRF)

Organism: Dioscorea dumetorum
Source: MapMan bin assignment (PLAZA 5.0)

Genes assigned to this bin (167):
DDU002G0233, DDU003G0006, DDU009G0050, DDU009G0088, DDU027G0007, DDU027G0037, DDU027G0064, DDU046G0023, DDU049G0449, DDU057G0003, DDU059G0326, DDU066G0026, DDU072G0021, DDU092G0006, DDU096G0012, DDU097G0009, DDU101G0019, DDU102G0125, DDU123G0008, DDU123G0020, DDU124G0004, DDU124G0032, DDU139G0012, DDU145G0046, DDU157G0012,
DDU158G0016, DDU160G0011, DDU194G0002, DDU214G0005, DDU229G0002, DDU230G0008, DDU235G0006, DDU252G0005, DDU256G0564, DDU266G0009, DDU269G0018, DDU272G0100, DDU272G0559, DDU274G0284, DDU274G0494, DDU274G0586, DDU282G0013, DDU291G0009, DDU305G0016, DDU310G0001, DDU314G0457, DDU324G0045, DDU347G0010, DDU358G0037, DDU361G0001,
DDU366G0017, DDU367G0033, DDU367G0039, DDU367G0043, DDU368G0013, DDU407G0362, DDU407G0403, DDU407G0448, DDU419G0020, DDU421G0024, DDU423G0023, DDU423G0039, DDU430G0138, DDU433G0002, DDU434G0028, DDU440G0172, DDU441G0003, DDU444G0159, DDU444G0191, DDU445G0169, DDU458G0006, DDU469G0118, DDU477G0119, DDU479G0032, DDU480G0014,
DDU486G0003, DDU486G0064, DDU486G0111, DDU490G0007, DDU491G0004, DDU498G0006, DDU498G0012, DDU500G0151, DDU501G0064, DDU501G0074, DDU502G0013, DDU509G0118, DDU512G0299, DDU513G0010, DDU518G0029, DDU518G0038, DDU521G0036, DDU521G0178, DDU521G0434, DDU521G0464, DDU521G0491, DDU524G0297, DDU524G0319, DDU524G0354, DDU524G0355,
DDU524G0581, DDU525G0003, DDU531G0013, DDU535G0017, DDU546G0006, DDU550G0014, DDU550G0386, DDU550G0598, DDU554G0011, DDU556G0261, DDU556G0850, DDU556G0965, DDU556G1062, DDU556G1399, DDU559G0018, DDU565G0008, DDU565G0150, DDU565G0167, DDU592G0011, DDU613G0289, DDU613G0743, DDU613G0763, DDU613G0774, DDU619G0010, DDU619G0012,
DDU637G0139, DDU643G0028, DDU679G0006, DDU681G0064, DDU681G0093, DDU681G0150, DDU681G0179, DDU689G0082, DDU689G0337, DDU689G0357, DDU689G0469, DDU693G0016, DDU693G0060, DDU693G0186, DDU693G0490, DDU693G0838, DDU721G0005, DDU721G0053, DDU737G0001, DDU739G0127, DDU739G0167, DDU739G0220, DDU739G0515, DDU757G0001, DDU758G0010,
DDU758G0012, DDU761G0014, DDU765G0008, DDU767G0002, DDU775G0053, DDU775G0344, DDU777G0001, DDU796G0007, DDU801G0338, DDU803G0003, DDU841G0005, DDU841G0009, DDU860G0003, DDU879G0069, DDU879G0189, DDU879G0389, DDU889G0005

Identifier: 15.5.44
Parent bin: RNA biosynthesis > transcriptional regulation
